A KEGG organism pathway
Organism: Ascidia mentula (solitary sea squirt)
Genes are placed on KEGG's reference pathway by orthology. The organism may not use every step.
Only part of this genome's gene assignments is listed here.

Genes
* LOC145917812 (145917812): ubiquinol-cytochrome c reductase subunit 6 [K00416]
* LOC145911415 (145911415): F-type H+-transporting ATPase subunit b [K02127]
* LOC145897306 (145897306): F-type H+-transporting ATPase subunit alpha [K02132]
* LOC145890503 (145890503): F-type H+-transporting ATPase subunit beta [K02133; EC 7.1.2.2]
* LOC145908368 (145908368): F-type H+-transporting ATPase subunit delta [K02134]
* LOC145901803 (145901803): F-type H+-transporting ATPase subunit gamma [K02136]
* LOC145912494 (145912494): V-type H+-transporting ATPase subunit H [K02144]
* LOC145897335 (145897335): V-type H+-transporting ATPase subunit B [K02147]
* LOC145911139 (145911139): V-type H+-transporting ATPase subunit E [K02150]
* LOC145897424 (145897424): V-type H+-transporting ATPase 21kDa proteolipid subunit [K03661]

This pathway is Oxidative phosphorylation - Ascidia mentula (solitary sea squirt).
KEGG pathway amen00190
Class: Metabolism > Energy metabolism
